Pathway: Propanoate metabolism - Thermococcus paralvinellae
KEGG pathway ths00640
Organism: Thermococcus paralvinellae (Prokaryotes > Archaea > Methanobacteriota > Thermococcus)
The steps and any description are KEGG's general ones. This genome's genes are matched to them by orthology.
Class: Metabolism > Carbohydrate metabolism

Propanoyl-CoA metabolism, propanoyl-CoA => succinyl-CoA (module M00741, partly present):
(1) Propanoyl-CoA => (S)-Methylmalonyl-CoA. Reaction R01859. No gene is listed for this step.
(2) (S)-Methylmalonyl-CoA <=> (R)-Methylmalonyl-CoA. (R)-Methylmalonyl-CoA <=> (S)-Methylmalonyl-CoA (R02765, EC 5.1.99.1). Catalysed by methylmalonyl-CoA/ethylmalonyl-CoA epimerase: TES1_1121.
(3) (R)-Methylmalonyl-CoA <=> Succinyl-CoA (R00833, EC 5.4.99.2). Catalysed by methylmalonyl-CoA mutase, N-terminal domain: TES1_1320; methylmalonyl-CoA mutase, C-terminal domain: TES1_1123.

Further reactions:
- Propanoate <=> Propanoyl-CoA. ATP + Propanoate + CoA <=> ADP + Orthophosphate + Propanoyl-CoA (R00920, EC 6.2.1.13). Catalysed by acetate---CoA ligase (ADP-forming) subunit alpha: TES1_1160, TES1_1345, TES1_1231, TES1_1846; acetate---CoA ligase (ADP-forming) subunit beta: TES1_1230, TES1_0746.
- Propanoyl-CoA => 2-Oxobutanoate. 2 Oxidized ferredoxin + 2-Oxobutanoate + CoA <=> 2 Reduced ferredoxin + Propanoyl-CoA + CO2 + 2 H+ (R01199, EC 1.2.7.1). Catalysed by pyruvate ferredoxin oxidoreductase alpha subunit: TES1_1550; pyruvate ferredoxin oxidoreductase beta subunit: TES1_1549; pyruvate ferredoxin oxidoreductase delta subunit: TES1_1551; 2-oxoisovalerate/pyruvate ferredoxin oxidoreductase gamma subunit: TES1_1555.
- Propanoate <=> Propanoyl-CoA. Acetyl-CoA + Propanoate <=> Acetate + Propanoyl-CoA (R00928, EC 2.8.3.1). Catalysed by propionate CoA-transferase: TES1_1072.
- beta-Alanine <=> 3-Oxopropanoate. beta-Alanine + 2-Oxoglutarate <=> 3-Oxopropanoate + L-Glutamate (R00908, EC 2.6.1.19). Catalysed by 4-aminobutyrate aminotransferase: TES1_1307, TES1_1534, TES1_1719.
- (S)-Lactate <=> Lactoyl-CoA. Lactoyl-CoA + Propanoate <=> (S)-Lactate + Propanoyl-CoA (R01449, EC 2.8.3.1). Catalysed by propionate CoA-transferase: TES1_1072.
